GMP biosynthesis in Rhodospirillum centenum SW

Class: Purine metabolism. Proteins placed by automatic annotation (unreviewed entries).

Sub-pathway: GMP from XMP (L-Gln route)
Step 1 of 1: GMP synthase (glutamine-hydrolyzing) (EC 6.3.5.2). Genes: guaA (RC1_3972, B6IYD9)
  XMP + L-glutamine + ATP + H2O = GMP + L-glutamate + AMP + diphosphate + 2 H(+) [RHEA:11680]
